Other glycan degradation - Peteryoungia desertarenae
KEGG pathway pdes00511
Organism: Peteryoungia desertarenae (Prokaryotes > Bacteria > Alphaproteobacteria > Peteryoungia)
The steps and any description are KEGG's general ones. This genome's genes are matched to them by orthology.
Only part of this genome's gene assignments is listed here.
Class: Metabolism > Glycan biosynthesis and metabolism

[Genes]
  FE840_002190: alpha-mannosidase [K01191; EC 3.2.1.24]
  FE840_000800: glycoside hydrolase family 2 protein [K01192; EC 3.2.1.25]
  FE840_014095: glycoside hydrolase family 2 protein [K01192; EC 3.2.1.25]
  FE840_020575: beta-N-acetylhexosaminidase [K12373; EC 3.2.1.52]
